1,6-anhydro-N-acetylmuramate degradation in Spirosoma agri

Class: Amino-sugar metabolism. Proteins placed by automatic annotation (unreviewed entries).

Member: anhydro-N-acetylmuramic acid kinase (EC 2.7.1.170). Genes: anmK (GK091_17455, A0A6M0IK62)
  1,6-anhydro-N-acetyl-beta-muramate + ATP + H2O = N-acetyl-D-muramate 6-phosphate + ADP + H(+) [RHEA:24952]
